One subsystem of Gut microbiome atlas model msp_0448, a genome-scale metabolic model of unclassified Lachnospiraceae (metagenomic species pangenome msp_0448): 4 reactions.
The model file names no subsystems; reactions are grouped by the subsystem or pathway that their identifiers have in BiGG, VMH, KEGG or MetaCyc, so a group may be only a fragment of its pathway.

1. Acetyl-CoA:acetyl-CoA C-acetyltransferase, EC 2.3.1.16, 2.3.1.9
   CoA + Acetoacetyl-CoA -> 2 Acetyl-CoA  (cytosol)

2. (S)-3-Hydroxybutanoyl-CoA hydro-lyase, EC 4.2.1.17
   (S)-3-Hydroxybutyryl-CoA <-> H2O + Crotonyl-CoA  (cytosol)

3. primary_alcohol:NAD+ oxidoreductase, EC 1.1.1.1, 1.1.1.71
   NADH + H+ + RCHO -> NAD + 1-Alcohol  (cytosol)

4. Rubredoxin:NAD+ oxidoreductase, EC 1.18.1.1, 1.18.1.4
   NAD + Reduced rubredoxin <-> NADH + H+ + Oxidized rubredoxin  (cytosol)

Subsystem: Fatty Acid Degradation